One subsystem of EMBL GEMs Zobellia uliginosa MAR 2009 138, a genome-scale metabolic model of Zobellia uliginosa MAR 2009 138: 3 reactions and 3 genes.
The model file names no subsystems; reactions are grouped by the subsystem or pathway that their identifiers have in BiGG, VMH, KEGG or MetaCyc, so a group may be only a fragment of its pathway.

reaction | equation | compartment | EC | gene rule | PMID
ACP1 FMN | FMN + H2O => Phosphate + Riboflavin | cytosol | 3.1.3.2 | WP_038235756.1 | -
GTP cyclohydrolase II | GTP + 3 H2O => Formate + 2 H+ + Diphosphate + 2 5 Diamino 6 hydroxy 4 5 phosphoribosylamino pyrimidine | cytosol | - | WP_038232617.1 | -
Diaminohydroxyphosphoribosylaminopyrimidine deaminase | H+ + H2O + 2 5 Diamino 6 hydroxy 4 5 phosphoribosylamino pyrimidine => 5-Amino-6-(5'-phosphoribosylamino)uracil + Ammonium | cytosol | - | WP_081889108.1 | -

Subsystem: Riboflavin metabolism